MapMan bin: Cellular respiration > tricarboxylic acid cycle > succinyl-CoA ligase dimer > alpha subunit
Species: Ostreococcus lucimarinus
Database: MapMan bin assignment (Mercator4 X4, Ensembl Plants 39)
Identifier: 2.3.5.1
Parent bin: Cellular respiration > tricarboxylic acid cycle > succinyl-CoA ligase dimer

Genes assigned to this bin (1):
- OSTLU_30915 (predicted protein)
